Pathway: RNA polymerase - Legionella longbeachae
KEGG pathway llo03020
Organism: Legionella longbeachae (Prokaryotes > Bacteria > other Gammaproteobacteria > Legionella)
Projected from a reference pathway through KEGG orthologs, so not all of it need apply to this organism.
Class: Genetic Information Processing > Transcription

Genes
- rpoB (LLO_0479): RNA polymerase B-subunit [K03043; EC 2.7.7.6]
- rpoC (LLO_0480): RNA polymerase beta' subunit [K03046; EC 2.7.7.6]
- rpoA (LLO_0510): DNA-directed RNA polymerase alpha chain [K03040; EC 2.7.7.6]
- rpoZ (LLO_0907): RNA polymerase omega subunit [K03060; EC 2.7.7.6]
